A KEGG organism pathway
Organism: Lutra lutra (Eurasian river otter) (Eukaryotes > Animals > Mammals > Carnivora)
The steps and any description are KEGG's general ones. This genome's genes are matched to them by orthology.

Interactions and regulation (reference wiring, genes placed by orthology):
* HIF1A induces expression of CD274.
* EGF activates EGFR.
* EGFR activates HRAS/KRAS/NRAS and PIK3CD group (PIK3CD, PIK3CA, PIK3CB, PIK3R2, PIK3R3, PIK3R1).
* PIK3CD group activates Phosphatidylinositol-3,4,5-trisphosphate.
* Phosphatidylinositol-3,4,5-trisphosphate activates AKT3/AKT2/AKT1.
* AKT3/AKT2/AKT1 activates CHUK/IKBKB/IKBKG by phosphorylation.
* AKT3/AKT2/AKT1 indirectly activates MTOR.
* MTOR activates RPS6KB2/RPS6KB1 by phosphorylation.
* CHUK/IKBKB/IKBKG phosphorylates NFKBIB/NFKBIA/NFKBIE.
* NFKBIB/NFKBIA/NFKBIE dissociates from NFKB1/RELA.
* NFKB1/RELA induces expression of CD274.
* HRAS/KRAS/NRAS activates RAF1.
* RAF1 activates MAP2K1/MAP2K2 by phosphorylation.
* MAP2K1/MAP2K2 activates MAPK1/MAPK3 by phosphorylation.
* MAPK1/MAPK3 activates FOS/JUN.
* FOS/JUN induces expression of CD274.
* EML4/ALK activates HRAS/KRAS/NRAS and PIK3CD group.
* PTEN has lost its interaction with Phosphatidylinositol-3,4,5-trisphosphate.
* IFNG activates IFNGR1/IFNGR2.
* IFNGR1/IFNGR2 activates HRAS/KRAS/NRAS, PIK3CD group and JAK1/JAK2.
* JAK1/JAK2 activates STAT1/STAT3 by phosphorylation.
* STAT1/STAT3 induces expression of CD274.
* TLR2/TLR4/125079151 [TLR9] activates the complex of MYD88 + TIRAP and the complex of TICAM1 + TICAM2.
* The complex of MYD88 + TIRAP indirectly activates TRAF6.
* TRAF6 indirectly activates MAP2K1/MAP2K2.
* MAPK1/MAPK3 activates NFATC2/NFATC3.
* NFATC2/NFATC3 induces expression of CD274.
* The complex of TICAM1 + TICAM2 indirectly activates CHUK/IKBKB/IKBKG.
* NFKB1/RELA dissociates from NFKBIB/NFKBIA/NFKBIE.
* CD274 activates PDCD1.
* PDCD1 binds PTPN6/PTPN11/125097434 [PTPN11].
* PTPN6/PTPN11/125097434 [PTPN11] indirectly induces expression of BATF2/BATF3/BATF.
* PTPN6/PTPN11/125097434 [PTPN11] indirectly inhibits CSNK2A2/CSNK2A1/CSNK2B.
* PTPN6/PTPN11/125097434 [PTPN11] inhibits PRKCQ.
* PTPN6/PTPN11/125097434 [PTPN11] inhibits PIK3CD group, 125109384 [ZAP70] and MAPK1/MAPK3 by dephosphorylation.
* CSNK2A2/CSNK2A1/CSNK2B inhibits PTEN.
* PTEN inhibits Phosphatidylinositol-3,4,5-trisphosphate by dephosphorylation.
* 125109384 [ZAP70] activates LAT by phosphorylation.
* LAT binds PLCG1.
* PLCG1 activates D-myo-Inositol 1,4,5-trisphosphate and Diacylglycerol.
* Diacylglycerol activates RASGRP1.
* RASGRP1 activates HRAS/KRAS/NRAS.
* MAPK1/MAPK3 activates FOS/JUN by phosphorylation.
* AKT3/AKT2/AKT1 activates JUN.
* JUN activates FOS/JUN.
* PRKCQ activates NFKB1/RELA.
* CD4 binds LCK.
* LCK activates 125109384 [ZAP70] by phosphorylation.
* CD247 indirectly activates PIK3CD group.
* CD247 activates MAP3K3.
* MAP3K3 activates MAP2K3 and MAP2K6 by phosphorylation.
* MAP2K6 activates MAPK14 group (MAPK14, MAPK13, MAPK12, MAPK11, 125096321 [P38]) by phosphorylation.
* MAP2K3 activates MAPK14 group by phosphorylation.
* Calcium cation activates PPP3CB group (PPP3CB, PPP3CC, PPP3CA, PPP3R2) and RASGRP1.
* PPP3CB group activates NFATC2/NFATC3 by dephosphorylation.
* CD28 activates PIK3CD group and PRKCQ.

Genes:
* PIK3CD (125096824): phosphatidylinositol 4,5-bisphosphate 3-kinase catalytic subunit delta isoform isoform X1 [K00922; EC 2.7.1.153]
* PIK3CA (125100627): phosphatidylinositol 4,5-bisphosphate 3-kinase catalytic subunit alpha isoform [K00922; EC 2.7.1.153]
* PIK3CB (125103868): phosphatidylinositol 4,5-bisphosphate 3-kinase catalytic subunit beta isoform [K00922; EC 2.7.1.153]
* PTEN (125084450): phosphatidylinositol 3,4,5-trisphosphate 3-phosphatase and dual-specificity protein phosphatase PTEN isoform X1 [K01110; EC 3.1.3.16, 3.1.3.48, 3.1.3.67]
* PLCG1 (125109927): 1-phosphatidylinositol 4,5-bisphosphate phosphodiesterase gamma-1 isoform X1 [K01116; EC 3.1.4.11]
* NFKB1 (125093224): nuclear factor NF-kappa-B p105 subunit isoform X1 [K02580]
* NFKBIB (125088499): NF-kappa-B inhibitor beta isoform X1 [K02581]
* PIK3R2 (125082268): phosphatidylinositol 3-kinase regulatory subunit beta [K02649]
* PIK3R3 (125097558): phosphatidylinositol 3-kinase regulatory subunit gamma [K02649]
* PIK3R1 (125099801): phosphatidylinositol 3-kinase regulatory subunit alpha isoform X1 [K02649]
* HRAS (125078621): GTPase HRas isoform X1 [K02833]
* CSNK2A2 (125089115): casein kinase II subunit alpha' isoform X1 [K03097; EC 2.7.11.1]
* CSNK2A1 (125108552): casein kinase II subunit alpha isoform X1 [K03097; EC 2.7.11.1]
* CSNK2B (125101757): casein kinase II subunit beta isoform X1 [K03115]
* TRAF6 (125078866): TNF receptor-associated factor 6 [K03175; EC 2.3.2.27]
* PPP3CB (125084662): LOW QUALITY PROTEIN: serine/threonine-protein phosphatase 2B catalytic subunit beta isoform-like [K04348; EC 3.1.3.16]
* PPP3CC (125092859): serine/threonine-protein phosphatase 2B catalytic subunit gamma isoform isoform X1 [K04348; EC 3.1.3.16]
* PPP3CA (125093220): serine/threonine-protein phosphatase 2B catalytic subunit alpha isoform isoform X1 [K04348; EC 3.1.3.16]
* RASGRP1 (125104027): RAS guanyl-releasing protein 1 [K04350]
* EGF (125093282): epidermal growth factor [K04357]
* EGFR (125080419): epidermal growth factor receptor [K04361; EC 2.7.10.1]
* RAF1 (125108469): RAF proto-oncogene serine/threonine-protein kinase isoform X1 [K04366; EC 2.7.11.1]
* MAP2K1 (125105594): dual specificity mitogen-activated protein kinase kinase 1 isoform X1 [K04368; EC 2.7.12.2]
* MAP2K2 (125086704): dual specificity mitogen-activated protein kinase kinase 2 [K04369; EC 2.7.12.2]
* MAPK1 (125081690): mitogen-activated protein kinase 1 [K04371; EC 2.7.11.24]
* MAPK3 (125090203): mitogen-activated protein kinase 3 [K04371; EC 2.7.11.24]
* FOS (125105343): protein c-Fos [K04379]
* MAP3K3 (125087832): mitogen-activated protein kinase kinase kinase 3 isoform X1 [K04421; EC 2.7.11.25]
* MAP2K3 (125087473): dual specificity mitogen-activated protein kinase kinase 3 [K04432; EC 2.7.12.2]
* MAP2K6 (125087142): dual specificity mitogen-activated protein kinase kinase 6 isoform X1 [K04433; EC 2.7.12.2]
* 125096321: mitogen-activated protein kinase 13-like [K04441; EC 2.7.11.24]
* MAPK14 (125101777): mitogen-activated protein kinase 14 isoform X1 [K04441; EC 2.7.11.24]
* MAPK13 (125103018): mitogen-activated protein kinase 13 [K04441; EC 2.7.11.24]
* MAPK12 (125106184): mitogen-activated protein kinase 12 isoform X1 [K04441; EC 2.7.11.24]
* MAPK11 (125106185): mitogen-activated protein kinase 11 isoform X1 [K04441; EC 2.7.11.24]
* JAK2 (125083905): tyrosine-protein kinase JAK2 [K04447; EC 2.7.10.2]
* JUN (125098159): transcription factor Jun [K04448]
* AKT3 (125086439): RAC-gamma serine/threonine-protein kinase isoform X1 [K04456; EC 2.7.11.1]
* AKT2 (125089561): RAC-beta serine/threonine-protein kinase isoform X1 [K04456; EC 2.7.11.1]
* AKT1 (125104283): RAC-alpha serine/threonine-protein kinase [K04456; EC 2.7.11.1]
* CHUK (125084339): LOW QUALITY PROTEIN: inhibitor of nuclear factor kappa-B kinase subunit alpha-like [K04467; EC 2.7.11.10]
* IFNG (125107054): interferon gamma [K04687]
* RPS6KB2 (125079637): ribosomal protein S6 kinase beta-2 isoform X1 [K04688; EC 2.7.11.1]
* RPS6KB1 (125088191): ribosomal protein S6 kinase beta-1 isoform X1 [K04688; EC 2.7.11.1]
* STAT3 (125086956): signal transducer and activator of transcription 3 isoform X1 [K04692]
* MYD88 (125106441): myeloid differentiation primary response protein MyD88 [K04729]
* NFKBIA (125105211): NF-kappa-B inhibitor alpha [K04734]
* RELA (125078405): transcription factor p65 isoform X1 [K04735]
* ALK (125108900): ALK tyrosine kinase receptor [K05119; EC 2.7.10.1]
* IFNGR1 (125102526): interferon gamma receptor 1-like [K05132]
* IFNGR2 (125095012): interferon gamma receptor 2 [K05133]
* TIRAP (125080065): toll-interleukin 1 receptor (TIR) domain-containing adaptor protein [K05403]
* TICAM2 (125100847): TRIF-related adaptor molecule [K05409]
* PTPN6 (125106086): tyrosine-protein phosphatase non-receptor type 6 isoform X1 [K05697; EC 3.1.3.48]
* TICAM1 (125088060): toll-like receptor adapter molecule 1 [K05842]
* LCK (125098819): tyrosine-protein kinase Lck [K05856; EC 2.7.10.2]
* NFKBIE (125101714): NF-kappa-B inhibitor epsilon [K05872]
* PPP3R2 (125083501): calcineurin subunit B type 2 [K06268]
* 125080069: T-cell surface glycoprotein CD3 delta chain-like [K06450]
* 125079621: T-cell surface glycoprotein CD3 epsilon chain-like isoform X1 [K06451]
* 125080070: T-cell surface glycoprotein CD3 gamma chain-like [K06452]
* CD247 (125086307): T-cell surface glycoprotein CD3 zeta chain-like isoform X1 [K06453]
* CD4 (125107477): T-cell surface glycoprotein CD4-like isoform X1 [K06454]
* CD28 (125096335): T-cell-specific surface glycoprotein CD28 isoform X1 [K06470]
* PDCD1 (125095352): programmed cell death protein 1-like isoform X1 [K06744]
* CD274 (125083593): programmed cell death 1 ligand 1-like isoform X1 [K06745]
* MTOR (125097001): serine/threonine-protein kinase mTOR [K07203; EC 2.7.11.1]
* IKBKB (125094028): inhibitor of nuclear factor kappa-B kinase subunit beta [K07209; EC 2.7.11.10]
* IKBKG (125091312): inhibitor of nuclear factor kappa-B kinase subunit gamma [K07210]
* PTPN11 (125081916): tyrosine-protein phosphatase non-receptor type 11 isoform X1 [K07293; EC 3.1.3.48]
* 125097434: LOW QUALITY PROTEIN: tyrosine-protein phosphatase non-receptor type 11-like [K07293; EC 3.1.3.48]
* 125109384: tyrosine-protein kinase ZAP-70 isoform X1 [K07360; EC 2.7.10.2]
* LAT (125090866): linker for activation of T cells family member 1 [K07362]
* KRAS (125106241): GTPase KRas isoform X1 [K07827]
* NRAS (125098043): GTPase NRas [K07828]
* HIF1A (125105653): hypoxia-inducible factor 1-alpha [K08268]
* BATF2 (125079983): basic leucine zipper transcriptional factor ATF-like 2 isoform X1 [K09034]
* BATF3 (125086352): basic leucine zipper transcriptional factor ATF-like 3 isoform X1 [K09034]
* BATF (125105308): basic leucine zipper transcriptional factor ATF-like [K09034]
* TLR2 (125093126): toll-like receptor 2 [K10159]
* TLR4 (125083203): toll-like receptor 4 [K10160]
* 125079151: toll-like receptor 9 isoform X1 [K10161]
* JAK1 (125097987): tyrosine-protein kinase JAK1 [K11217; EC 2.7.10.2]
* STAT1 (125095018): signal transducer and activator of transcription 1-alpha/beta isoform X1 [K11220]
* EML4 (125108395): echinoderm microtubule-associated protein-like 4 isoform X1 [K15420]
* NFATC2 (125108646): LOW QUALITY PROTEIN: nuclear factor of activated T-cells, cytoplasmic 2-like [K17332]
* NFATC3 (125089105): nuclear factor of activated T-cells, cytoplasmic 3 isoform X1 [K17333]
* PRKCQ (125106530): protein kinase C theta type isoform X1 [K18052; EC 2.7.11.13]

The pathway described above: PD-L1 expression and PD-1 checkpoint pathway in cancer - Lutra lutra (Eurasian river otter)
KEGG pathway llv05235
Class: Human Diseases > Cancer: overview
